Organism: Paludibaculum fermentans P105, genome GCF_015277775.1 (Acidobacteriota); 10 of 12 orthologous groups of one pathway present.

- MetL1, Aspartate kinase (COG0527; EC 2.7.2.4): IRI77_RS23170 (WP_194447382.1, 470 aa), IRI77_RS34200 (WP_194449410.1, 456 aa)
  L-aspartate + ATP = 4-phospho-L-aspartate + ADP
- Asd, Aspartate-semialdehyde dehydrogenase (COG0136; EC 1.2.1.11): IRI77_RS24665 (WP_194447659.1, 336 aa), IRI77_RS34195 (WP_194449409.1, 349 aa)
  L-aspartate 4-semialdehyde + phosphate + NADP(+) = 4-phospho-L-aspartate + NADPH + H(+)
- DapA, 4-hydroxy-tetrahydrodipicolinate synthase (COG0329; EC 4.3.3.7): IRI77_RS07260 (WP_194451404.1, 295 aa), IRI77_RS15325 (WP_194452916.1, 341 aa), IRI77_RS21920 (WP_194447149.1, 303 aa), IRI77_RS22525 (WP_194447262.1, 312 aa), IRI77_RS25650 (WP_228486315.1, 315 aa), IRI77_RS27130 (WP_194448118.1, 292 aa), IRI77_RS28305 (WP_194448330.1, 299 aa), IRI77_RS29825 (WP_194448609.1, 320 aa), IRI77_RS30260 (WP_194448687.1, 341 aa), IRI77_RS34210 (WP_194449411.1, 295 aa), IRI77_RS34435 (WP_194449451.1, 294 aa)
  L-aspartate 4-semialdehyde + pyruvate = (2S,4S)-4-hydroxy-2,3,4,5-tetrahydrodipicolinate + H2O + H(+)
- DapB, 4-hydroxy-tetrahydrodipicolinate reductase (COG0289; EC 1.17.1.8): IRI77_RS34205 (WP_228486467.1, 234 aa)
  (1) (S)-2,3,4,5-tetrahydrodipicolinate + NAD(+) + H2O = (2S,4S)-4-hydroxy-2,3,4,5-tetrahydrodipicolinate + NADH + H(+). (2) (S)-2,3,4,5-tetrahydrodipicolinate + NADP(+) + H2O = (2S,4S)-4-hydroxy-2,3,4,5-tetrahydrodipicolinate + NADPH + H(+)
- DapD, Tetrahydrodipicolinate N-succinyltransferase (COG2171; EC 2.3.1.117): IRI77_RS34215 (WP_194449412.1, 278 aa)
  (S)-2,3,4,5-tetrahydrodipicolinate + succinyl-CoA + H2O = (S)-2-succinylamino-6-oxoheptanedioate + CoA
- AbgB, N-acetyldiaminopimelate deacetylase (COG1473; EC 3.5.1.47): IRI77_RS21295 (WP_228486247.1, 484 aa)
  N-acetyl-(2S,6S)-2,6-diaminopimelate + H2O = (2S,6S)-2,6-diaminopimelate + acetate
- DapF, Diaminopimelate epimerase (COG0253; EC 5.1.1.7): IRI77_RS30880 (WP_194448804.1, 270 aa)
  (2S,6S)-2,6-diaminopimelate = meso-2,6-diaminopimelate
- LysA, Diaminopimelate decarboxylase (COG0019; EC 4.1.1.20): IRI77_RS18585 (WP_194446543.1, 415 aa)
  meso-2,6-diaminopimelate + H(+) = L-lysine + CO2
- ARO8, 2-aminoadipate aminotransferase (COG1167; EC 2.6.1.39): IRI77_RS06380 (WP_194451238.1, 491 aa), IRI77_RS17145 (WP_194453257.1, 446 aa), IRI77_RS22555 (WP_194447267.1, 503 aa), IRI77_RS35280 (WP_194449605.1, 496 aa)
  L-2-aminoadipate + 2-oxoglutarate = 2-oxoadipate + L-glutamate
- LysX, LysW-2-aminoadipate ligase (COG0189; EC 6.3.2.43): IRI77_RS12300 (WP_194452346.1, 302 aa), IRI77_RS14750 (WP_194452806.1, 336 aa), IRI77_RS29875 (WP_194448617.1, 313 aa)
  [amino-group carrier protein]-C-terminal-L-glutamate + L-2-aminoadipate + ATP = [amino-group carrier protein]-C-terminal-N-(1,4-dicarboxybutan-1-yl)-L-glutamine + ADP + phosphate + H(+)
Not found in this genome: Lys2b (COG3320), Saccharopine reductase (COG1748)

Pathway or system: Lysine biosynthesis.
